Organism: Marinitoga piezophila KA3. Proteins placed by automatic annotation (unreviewed entries).

Member: glucose-6-phosphate isomerase (EC 5.3.1.9). Genes: pgi (Marpi_0059, H2J2S3)
  alpha-D-glucose 6-phosphate = beta-D-fructose 6-phosphate [RHEA:11816]
Member: triose-phosphate isomerase (EC 5.3.1.1). Genes: pgk (Marpi_0112, H2J351)
  D-glyceraldehyde 3-phosphate = dihydroxyacetone phosphate [RHEA:18585]
Member: phosphoenolpyruvate carboxykinase (ATP) (EC 4.1.1.49). Genes: Marpi_1348 (H2J3D5)
  oxaloacetate + ATP = phosphoenolpyruvate + ADP + CO2 [RHEA:18617]

Pathway: gluconeogenesis (carbohydrate biosynthesis) in Marinitoga piezophila KA3.
